Thiamine diphosphate biosynthesis in Aliicoccus persicus

Class: Cofactor biosynthesis. Proteins placed by automatic annotation (unreviewed entries).

Sub-pathway: 4-methyl-5-(2-phosphoethyl)-thiazole from 5-(2-hydroxyethyl)-4-methylthiazole
Step 1 of 1: hydroxyethylthiazole kinase (EC 2.7.1.50). Genes: thiM (SAMN05192557_1991, A0A662Z7G0)
  5-(2-hydroxyethyl)-4-methylthiazole + ATP = 4-methyl-5-(2-phosphooxyethyl)-thiazole + ADP + H(+) [RHEA:24212]

Sub-pathway: thiamine phosphate from 4-amino-2-methyl-5-diphosphomethylpyrimidine and 4-methyl-5-(2-phosphoethyl)-thiazole
Step 1 of 1: thiamine phosphate synthase (EC 2.5.1.3). Genes: thiE (SAMN05192557_1992, A0A662Z5A2)
  2-[(2R,5Z)-2-carboxy-4-methylthiazol-5(2H)-ylidene]ethyl phosphate + 4-amino-2-methyl-5-(diphosphooxymethyl)pyrimidine + 2 H(+) = thiamine phosphate + CO2 + diphosphate [RHEA:47844]
  2-(2-carboxy-4-methylthiazol-5-yl)ethyl phosphate + 4-amino-2-methyl-5-(diphosphooxymethyl)pyrimidine + 2 H(+) = thiamine phosphate + CO2 + diphosphate [RHEA:47848]
  4-methyl-5-(2-phosphooxyethyl)-thiazole + 4-amino-2-methyl-5-(diphosphooxymethyl)pyrimidine + H(+) = thiamine phosphate + diphosphate [RHEA:22328]

Not placed at a step:
Member: tRNA uracil 4-sulfurtransferase (EC 2.8.1.4). Genes: thiI (SAMN05192557_0635, A0A662Z1M6)
  [ThiI sulfur-carrier protein]-S-sulfanyl-L-cysteine + a uridine in tRNA + 2 reduced [2Fe-2S]-[ferredoxin] + ATP + H(+) = [ThiI sulfur-carrier protein]-L-cysteine + a 4-thiouridine in tRNA + 2 oxidized [2Fe-2S]-[ferredoxin] + AMP + diphosphate [RHEA:24176]
  [ThiS sulfur-carrier protein]-C-terminal Gly-Gly-AMP + S-sulfanyl-L-cysteinyl-[cysteine desulfurase] + AH2 = [ThiS sulfur-carrier protein]-C-terminal-Gly-aminoethanethioate + L-cysteinyl-[cysteine desulfurase] + A + AMP + 2 H(+) [RHEA:43340]
